Alanine, aspartate and glutamate metabolism - Catenulispora acidiphila
KEGG pathway cai00250
Organism: Catenulispora acidiphila (Prokaryotes > Bacteria > Actinomycetota > Catenulispora)
Derived from the reference map by orthology, which does not show that the pathway is active here.
Class: Metabolism > Amino acid metabolism

GABA (gamma-Aminobutyrate) shunt (module M00027, complete in this genome):
Step 1: L-Glutamate => 4-Aminobutanoate. L-Glutamate <=> 4-Aminobutanoate + CO2 (R00261, EC 4.1.1.15). Catalysed by glutamate decarboxylase: Caci_8660.
Step 2: 4-Aminobutanoate <=> Succinate semialdehyde. 4-Aminobutanoate + 2-Oxoglutarate <=> Succinate semialdehyde + L-Glutamate (R01648, EC 2.6.1.19). Catalysed by 4-aminobutyrate aminotransferase / (S)-3-amino-2-methylpropionate transaminase / 5-aminovalerate transaminase: Caci_7835.
Step 3: Succinate semialdehyde => Succinate. Succinate semialdehyde + NAD+ + H2O <=> Succinate + NADH + H+ (R00713, EC 1.2.1.16). Catalysed by succinate-semialdehyde dehydrogenase / glutarate-semialdehyde dehydrogenase: Caci_1018, Caci_1995, Caci_4403. Alternatively: Succinate semialdehyde + NADP+ + H2O <=> Succinate + NADPH + H+ (R00714, EC 1.2.1.16, 1.2.1.79). Catalysed by succinate-semialdehyde dehydrogenase / glutarate-semialdehyde dehydrogenase: Caci_1018, Caci_1995, Caci_4403.

Further reactions:
- L-Glutamate <=> Ammonia + 2-Oxoglutarate. L-Glutamate + NAD+ + H2O <=> 2-Oxoglutarate + Ammonia + NADH + H+ (R00243, EC 1.4.1.2). Catalysed by glutamate dehydrogenase: Caci_7895.
- L-Glutamate <=> Ammonia + 2-Oxoglutarate. L-Glutamate + NADP+ + H2O <=> 2-Oxoglutarate + Ammonia + NADPH + H+ (R00248, EC 1.4.1.13). Catalysed by glutamate synthase (NADPH) large chain: Caci_5702; glutamate synthase (NADPH) small chain: Caci_5701.
- L-Glutamine + 2-Oxoglutarate => L-Glutamate. 2 L-Glutamate + NADP+ <=> L-Glutamine + 2-Oxoglutarate + NADPH + H+ (R00114, EC 1.4.1.13). Catalysed by glutamate synthase (NADPH) large chain: Caci_5702; glutamate synthase (NADPH) small chain: Caci_5701.
- L-Glutamate => L-Glutamine. ATP + L-Glutamate + Ammonia <=> ADP + Orthophosphate + L-Glutamine (R00253, EC 6.3.1.2). Catalysed by glutamine synthetase: Caci_0557, Caci_1700, Caci_1797, Caci_7410.
- L-Glutamine => Ammonia + L-Glutamate. L-Glutamine + H2O <=> L-Glutamate + Ammonia (R00256, EC 3.5.1.2, 6.3.5.5). Catalysed by glutaminase: Caci_7656; carbamoyl-phosphate synthase large subunit: Caci_2405; carbamoyl-phosphate synthase small subunit: Caci_2404; phosphoribosylformylglycinamidine synthase subunit PurQ / glutaminase: Caci_0290.
- L-Glutamine => Carbamoyl phosphate. 2 ATP + L-Glutamine + HCO3- + H2O <=> 2 ADP + Orthophosphate + L-Glutamate + Carbamoyl phosphate (R00575, EC 6.3.5.5). Catalysed by carbamoyl-phosphate synthase large subunit: Caci_2405; carbamoyl-phosphate synthase small subunit: Caci_2404.
- L-Glutamine => D-Glucosamine 6-phosphate. L-Glutamine + D-Fructose 6-phosphate <=> L-Glutamate + D-Glucosamine 6-phosphate (R00768, EC 2.6.1.16). Catalysed by glutamine---fructose-6-phosphate transaminase (isomerizing): Caci_0983, Caci_2618, Caci_7717.
- L-Glutamine => 5-Phosphoribosylamine. 5-Phosphoribosylamine + Diphosphate + L-Glutamate <=> L-Glutamine + 5-Phospho-alpha-D-ribose 1-diphosphate + H2O (R01072, EC 2.4.2.14). Catalysed by amidophosphoribosyltransferase: Caci_0296.
- Pyruvate => L-Alanine. L-Alanine + NAD+ + H2O <=> Pyruvate + Ammonia + NADH + H+ (R00396, EC 1.4.1.1). Catalysed by alanine dehydrogenase: Caci_2450.
- L-Aspartate <=> Oxaloacetate. L-Aspartate + 2-Oxoglutarate <=> Oxaloacetate + L-Glutamate (R00355, EC 2.6.1.1). Catalysed by aspartate aminotransferase: Caci_0907.
- L-Aspartate => Oxaloacetate. L-Aspartate + H2O + Oxygen <=> Oxaloacetate + Ammonia + Hydrogen peroxide (R00357, EC 1.4.3.16). Catalysed by L-aspartate oxidase: Caci_8381.
- L-Aspartate => L-Alanine. L-Aspartate <=> L-Alanine + CO2 (R00397, EC 4.1.1.12). Catalysed by aspartate 4-decarboxylase: Caci_1946.
- L-Aspartate <=> L-Asparagine. ATP + L-Aspartate + L-Glutamine + H2O <=> AMP + Diphosphate + L-Asparagine + L-Glutamate (R00578, EC 6.3.5.4). Catalysed by asparagine synthase (glutamine-hydrolysing): Caci_4250, Caci_6999.
- L-Aspartate => N6-(1,2-Dicarboxyethyl)-AMP. GTP + IMP + L-Aspartate <=> GDP + Orthophosphate + N6-(1,2-Dicarboxyethyl)-AMP (R01135, EC 6.3.4.4). Catalysed by adenylosuccinate synthase: Caci_0271, Caci_0498, Caci_7051.
- N6-(1,2-Dicarboxyethyl)-AMP => Fumarate. N6-(1,2-Dicarboxyethyl)-AMP <=> Fumarate + AMP (R01083, EC 4.3.2.2). Catalysed by adenylosuccinate lyase: Caci_0283.
- L-Aspartate => N-Carbamoyl-L-aspartate. Carbamoyl phosphate + L-Aspartate <=> Orthophosphate + N-Carbamoyl-L-aspartate (R01397, EC 2.1.3.2). Catalysed by aspartate carbamoyltransferase catalytic subunit: Caci_2401.
- L-Aspartate => N-(L-Arginino)succinate. ATP + L-Citrulline + L-Aspartate <=> AMP + Diphosphate + N-(L-Arginino)succinate (R01954, EC 6.3.4.5). Catalysed by argininosuccinate synthase: Caci_8647.
- N-(L-Arginino)succinate => Fumarate. N-(L-Arginino)succinate <=> Fumarate + L-Arginine (R01086, EC 4.3.2.1). Catalysed by argininosuccinate lyase: Caci_5465.

Modules complete in this genome:
- GABA (gamma-Aminobutyrate) shunt (M00027)
